A KEGG organism pathway
Organism: Candidatus Thiothrix anitrata (Prokaryotes > Bacteria > other Gammaproteobacteria > Thiothrix)
Derived from the reference map by orthology, which does not show that the pathway is active here.

Interactions and regulation (reference wiring, genes placed by orthology):
* Key: -> activation, -| inhibition, => induced expression, =| repressed expression, --- binding, -+- dissociation, ..> indirect effect, -/- lost interaction, ... state change.
* Orthophosphate is linked to the complex of J8380_10380 [pstB] + pstA + pstC + J8380_10335 [pstS]/J8380_13320 [pstS] (relation type not given)
* Capsular polysaccharide is linked to the complex of J8380_14235 [kpsM] + J8380_14240 [kpsT] + J8380_14230 [kpsE] (relation type not given)
* Lipopolysaccharide is linked to the complex of J8380_08325 [wzt] + J8380_08320 [wzm] (relation type not given)
* Spermidine/Putrescine is linked to the complex of potA + potB + potC + J8380_10945 [potD] (relation type not given)
* Fe3+ is linked to the complex of J8380_12225 [afuC] + J8380_12230 [afuB] + J8380_12235 [afuA] (relation type not given)
* Molybdate is linked to the complex of modC + modA (relation type not given)
* Lipoprotein is linked to the complex of lolD/J8380_12600 [lolD] + J8380_10625 [lolC_E_F]/J8380_10630 [lolC_E_F]/J8380_12595 [lolC_E_F] (relation type not given)
* Lipopolysaccharide is linked to the complex of lptB + lptG + lptF (relation type not given)
* Oligopeptide is linked to the complex of J8380_14480 [oppF] + J8380_14020 [oppD] + J8380_16655 [oppC] + oppB + J8380_16645 [oppA] (relation type not given)
* Phospholipid is linked to the complex of J8380_11220 [mlaF] + J8380_11215 [mlaE] + J8380_11225 [mlaD] (relation type not given)
* Zinc cation is linked to the complex of znuC + J8380_07295 [znuB] + J8380_07285 [znuA] (relation type not given)

Genes:
* modA (J8380_16875): molybdate ABC transporter substrate-binding protein [K02020]
* modC (J8380_16865): molybdenum ABC transporter ATP-binding protein [K02017; EC 7.3.2.5]
* J8380_12235: Fe(3+) ABC transporter substrate-binding protein [K02012]
* J8380_12230: iron ABC transporter permease [K02011]
* J8380_12225: ABC transporter ATP-binding protein [K02010; EC 7.2.2.7]
* J8380_10945: extracellular solute-binding protein [K11069]
* potC (J8380_10950): spermidine/putrescine ABC transporter permease PotC [K11070]
* potB (J8380_10955): spermidine/putrescine ABC transporter permease PotB [K11071]
* potA (J8380_10960): spermidine/putrescine ABC transporter ATP-binding protein PotA [K11072; EC 7.6.2.11]
* J8380_11225: MCE family protein [K02067]
* J8380_11215: ABC transporter permease [K02066]
* J8380_11220: ATP-binding cassette domain-containing protein [K02065]
* J8380_10335: PstS family phosphate ABC transporter substrate-binding protein [K02040]
* J8380_13320: substrate-binding domain-containing protein [K02040]
* pstC (J8380_10370): phosphate ABC transporter permease subunit PstC [K02037]
* pstA (J8380_10375): phosphate ABC transporter permease PstA [K02038]
* J8380_10380: phosphate ABC transporter ATP-binding protein [K02036; EC 7.3.2.1]
* J8380_16645: peptide ABC transporter substrate-binding protein [K15580]
* oppB (J8380_16650): oligopeptide ABC transporter permease OppB [K15581]
* J8380_16655: ABC transporter permease subunit [K15582]
* J8380_14020: ABC transporter ATP-binding protein [K15583]
* J8380_14480: ATP-binding cassette domain-containing protein [K10823]
* J8380_00415: ABC transporter ATP-binding protein [K13896]
* J8380_07285: zinc ABC transporter substrate-binding protein [K09815]
* J8380_07295: metal ABC transporter permease [K09816]
* znuC (J8380_07290): zinc ABC transporter ATP-binding protein ZnuC [K09817; EC 7.2.2.20]
* J8380_14230: capsule biosynthesis protein [K10107]
* J8380_14235: ABC transporter permease [K09688]
* J8380_14240: ABC transporter ATP-binding protein [K09689; EC 7.6.2.12]
* J8380_08320: ABC transporter permease [K09690]
* J8380_08325: ABC transporter ATP-binding protein [K09691; EC 7.5.2.14]
* J8380_10625: lipoprotein-releasing ABC transporter permease subunit [K09808]
* J8380_10630: lipoprotein-releasing ABC transporter permease subunit [K09808]
* J8380_12595: ABC transporter permease [K09808]
* lolD (J8380_10635): lipoprotein-releasing ABC transporter ATP-binding protein LolD [K09810; EC 7.6.2.-]
* J8380_12600: ABC transporter ATP-binding protein [K09810; EC 7.6.2.-]
* lptF (J8380_00145): LPS export ABC transporter permease LptF [K07091]
* lptG (J8380_00150): LPS export ABC transporter permease LptG [K11720]
* lptB (J8380_16330): LPS export ABC transporter ATP-binding protein [K06861; EC 7.5.2.5]
* ftsX (J8380_00410): permease-like cell division protein FtsX [K09811]
* ftsE (J8380_00405): cell division ATP-binding protein FtsE [K09812]
* J8380_05990: ABC transporter ATP-binding protein/permease [K24821]
* cydC (J8380_01835): thiol reductant ABC exporter subunit CydC [K16012]
* cydD (J8380_01830): thiol reductant ABC exporter subunit CydD [K16013]

The pathway described above: ABC transporters - Candidatus Thiothrix anitrata
KEGG pathway tani02010
Class: Environmental Information Processing > Membrane transport

The ATP-binding cassette (ABC) transporters form one of the largest known protein families, and are widespread in bacteria, archaea, and eukaryotes. They couple ATP hydrolysis to active transport of a wide variety of substrates such as ions, sugars, lipids, sterols, peptides, proteins, and drugs. The structure of a prokaryotic ABC transporter usually consists of three components; typically two integral membrane proteins each having six transmembrane segments, two peripheral proteins that bind and hydrolyze ATP, and a periplasmic (or lipoprotein) substrate-binding protein. Many of the genes for the three components form operons as in fact observed in many bacterial and archaeal genomes. On the other hand, in a typical eukaryotic ABC transporter, the membrane spanning protein and the ATP-binding protein are fused, forming a multi-domain protein with the membrane-spanning domain (MSD) and the nucleotide-binding domain (NBD).
